Polyketide sugar unit biosynthesis - Methanocaldococcus bathoardescens
KEGG pathway mjh00523
Organism: Methanocaldococcus bathoardescens (Prokaryotes > Archaea > Methanobacteriota > Methanocaldococcus)
The steps and any description are KEGG's general ones. This genome's genes are matched to them by orthology.
Class: Metabolism > Metabolism of terpenoids and polyketides

[dTDP-L-Rha biosynthesis, Glc-1P => dTDP-L-Rha (module M00793, complete in this genome)]
1) D-Glucose 1-phosphate => dTDP-glucose. dTTP + D-Glucose 1-phosphate <=> Diphosphate + dTDP-glucose (R02328, EC 2.7.7.24). Catalysed by glucose-1-phosphate thymidylyltransferase: JH146_0085; UDP-N-acetylglucosamine diphosphorylase / glucose-1-phosphate thymidylyltransferase / UDP-N-acetylgalactosamine diphosphorylase / glucosamine-1-phosphate N-acetyltransferase / galactosamine-1-phosphate N-acetyltransferase: JH146_0795.
2) dTDP-glucose => dTDP-4-oxo-6-deoxy-D-glucose. dTDP-glucose <=> dTDP-4-oxo-6-deoxy-D-glucose + H2O (R06513, EC 4.2.1.46). Catalysed by dTDP-glucose 4,6-dehydratase: JH146_0084.
3) dTDP-4-oxo-6-deoxy-D-glucose <=> dTDP-4-dehydro-beta-L-rhamnose (R06514, EC 5.1.3.13). Catalysed by dTDP-4-dehydrorhamnose 3,5-epimerase: JH146_0086.
4) dTDP-4-dehydro-beta-L-rhamnose => dTDP-L-rhamnose. dTDP-L-rhamnose + NADP+ <=> dTDP-4-dehydro-beta-L-rhamnose + NADPH + H+ (R02777, EC 1.1.1.133). Catalysed by dTDP-4-dehydrorhamnose reductase: JH146_0082.

[Compounds on the reference map, across all species]
D-Glucose 1-phosphate; dTDP-4-dehydro-beta-L-rhamnose; dTDP-glucose; dTDP-6-deoxy-beta-L-talose; dTDP-L-rhamnose; dTDP-4-amino-4,6-dideoxy-D-glucose; dTDP-D-glucuronate; dTDP-3,4-dioxo-2,6-dideoxy-D-glucose; dTDP-D-fucose; dTDP-4-dimethylamino-4,6-dideoxy-5-C-methyl-D-allose; dTDP-4-oxo-5-C-methyl-L-rhamnose; dTDP-4-amino-4,6-dideoxy-5-C-methyl-D-allose; dTDP-4-oxo-6-deoxy-D-glucose; dTDP-3-oxo-6-deoxy-D-glucose; dTDP-3-oxo-4,6-dideoxy-D-glucose; dTDP-3-amino-3,4,6-trideoxy-D-glucose; dTDP-D-desosamine; dTDP-6-deoxy-D-allose; dTDP-3-methyl-4-oxo-2,6-dideoxy-L-allose; dTDP-L-mycarose; Maltol; dTDP-L-megosamine; dTDP-L-olivose; dTDP-L-oleandrose; dTDP-4-oxo-2,6-dideoxy-D-glucose; dTDP-3-amino-3,6-dideoxy-D-glucose; dTDP-4-oxo-6-deoxy-D-allose; dTDP-4-oxo-2,6-dideoxy-L-mannose; dTDP-4-oxo-2,6-dideoxy-D-allose; dTDP-D-mycaminose; dTDP-3-amino-2,3,6-trideoxy-4-keto-D-glucose; dTDP-5-dimethyl-L-lyxose; dTDP-3-oxo-2,6-dideoxy-D-glucose; dTDP-2,6-dideoxy-D-kanosamine; dTDP-D-angolosamine; dTDP-4-oxo-2,3,6-trideoxy-D-glucose; dTDP-4-amino-2,3,4,6-tetradeoxy-D-glucose; dTDP-D-forosamine; dTDP-3-methyl-4-oxo-2,6-dideoxy-D-glucose; dTDP-3-amino-3,6-dideoxy-alpha-D-galactopyranose; dTDP-3-dimethylamino-3,6-dideoxy-alpha-D-galactopyranose; dTDP-3-dehydro-6-deoxy-alpha-D-galactopyranose; dTDP-3-acetamido-3,6-dideoxy-alpha-D-galactopyranose; dTDP-alpha-D-fucofuranose; dTDP-3-O-methyl-4-oxo-2,6-dideoxy-L-mannose; dTDP-3-N,N-dimethylamino-2,3,6-trideoxy-4-keto-D-glucose; dTDP-3-N,N-dimethylamino-4-oxo-2,3,6-trideoxy-L-allose; dTDP-4-hydroxyamino-4,6-dideoxy-alpha-D-glucose; dTDP-4-deoxy-4-thio-alpha-D-digitoxose; dTDP-3-O-methyl-beta-L-rhamnose; dTDP-4-oxo-alpha-D-xylose; dTDP-4-oxo-2-deoxy-alpha-D-pentos-2-ene; dTDP-4-oxo-2-deoxy-beta-L-xylose; dTDP-4-amino-2,4-dideoxy-beta-L-xylose; dTDP-4-methylamino-2,4-dideoxy-beta-L-xylose; dTDP-4-ethylamino-3-O-methyl-2,4-dideoxy-L-threo-pentopyranose; dTDP-3-methyl-4-oxo-alpha-D-ribopyranose; dTDP-madurosamine

[Modules complete in this genome]
  dTDP-L-Rha biosynthesis, Glc-1P => dTDP-L-Rha (M00793)

[Related pathways]
  Novobiocin biosynthesis; Amino sugar and nucleotide sugar metabolism; Streptomycin biosynthesis
